Organism: Paraburkholderia sartisoli. Proteins placed by automatic annotation (unreviewed entries).

Member: ribonucleoside-diphosphate reductase (EC 1.17.4.1). Genes: SAMN05192564_11453 (A0A1H4HS01), SAMN05192564_11454 (A0A1H4HSA3)
  a 2'-deoxyribonucleoside 5'-diphosphate + [thioredoxin]-disulfide + H2O = a ribonucleoside 5'-diphosphate + [thioredoxin]-dithiol [RHEA:23252]

Pathway: DNA replication (genetic information processing) in Paraburkholderia sartisoli.
